One subsystem of EMBL GEMs Marinobacter lutaoensis T5054, a genome-scale metabolic model of Marinobacter lutaoensis T5054: 7 reactions and 8 genes.
The model file names no subsystems; reactions are grouped by the subsystem or pathway that their identifiers have in BiGG, VMH, KEGG or MetaCyc, so a group may be only a fragment of its pathway.

reaction | equation | compartment | EC | gene rule | PMID
D-serine dehydrogenase | NADP+ + D-Serine <-> 2-Aminomalonate semialdehyde + H+ + NADPH | cytosol | - | WP_076724020.1 | -
L-serine dehydrogenase | NADP+ + L-Serine <-> 2-Aminomalonate semialdehyde + H+ + NADPH | cytosol | 1.1.1.276 | WP_076723311.1 or WP_076724020.1 | -
Phosphoglycerate dehydrogenase | 3-Phospho-D-glycerate + NAD+ -> 3-Phosphohydroxypyruvate + H+ + NADH | cytosol | 1.1.1.95 | WP_076724425.1 | -
Phosphoserine transaminase | 3-Phosphohydroxypyruvate + L-Glutamate -> 2-Oxoglutarate + O-Phospho-L-serine | cytosol | 2.6.1.52 | WP_076723796.1 | -
Phosphoserine phosphatase (L-serine) | H2O + O-Phospho-L-serine -> Phosphate + L-Serine | cytosol | 3.1.3.3 | WP_076722420.1 or WP_076723225.1 or WP_076725848.1 | -
Glycine hydroxymethyltransferase, reversible | L-Serine + 5,6,7,8-Tetrahydrofolate <-> Glycine + H2O + 5,10-Methylenetetrahydrofolate | cytosol | 2.1.2.1 | WP_076723253.1 | -
Glycine C-acetyltransferase | Acetyl-CoA + Glycine <-> L-2-Amino-3-oxobutanoate + CoA | cytosol | 2.3.1.37 | - | -

Subsystem: Glycine and Serine Metabolism